Transport, Inner Membrane in Pseudoalteromonas rubra SCSIO 6842
Subsystem of EMBL GEMs Pseudoalteromonas rubra SCSIO 6842, a genome-scale metabolic model of Pseudoalteromonas rubra SCSIO 6842. It holds 121 reactions and 38 genes.
The model file names no subsystems; reactions are grouped by the subsystem or pathway that their identifiers have in BiGG, VMH, KEGG or MetaCyc, so a group may be only a fragment of its pathway.

reaction | equation | compartment | EC | gene rule | PMID
2-Acyl-sn-glycero-3-phosphatidate (n-C12:0) transporter via facilitated diffusion (periplasm) | 2-dodecanoyl-sn-glycerol 3-phosphate [periplasm] => 2-dodecanoyl-sn-glycerol 3-phosphate [cytosol] | several | - | - | -
2-Acyl-sn-glycero-3-phosphatidate (n-C14:0) transporter via facilitated diffusion (periplasm) | 2-tetradecanoyl-sn-glycerol 3-phosphate [periplasm] => 2-tetradecanoyl-sn-glycerol 3-phosphate [cytosol] | several | - | - | -
2-Acyl-sn-glycero-3-phosphatidate (n-C14:1) transporter via facilitated diffusion (periplasm) | 2-tetradec-7-enoyl-sn-glycerol 3-phosphate [periplasm] => 2-tetradec-7-enoyl-sn-glycerol 3-phosphate [cytosol] | several | - | - | -
2-Acyl-sn-glycero-3-phosphatidate (n-C16:0) transporter via facilitated diffusion (periplasm) | 2-hexadecanoyl-sn-glycerol 3-phosphate [periplasm] => 2-hexadecanoyl-sn-glycerol 3-phosphate [cytosol] | several | - | - | -
2-Acyl-sn-glycero-3-phosphatidate (n-C16:1) transporter via facilitated diffusion (periplasm) | 2-hexadec-9-enoyl-sn-glycerol 3-phosphate [periplasm] => 2-hexadec-9-enoyl-sn-glycerol 3-phosphate [cytosol] | several | - | - | -
2-Acyl-sn-glycero-3-phosphatidate (n-C18:0) transporter via facilitated diffusion (periplasm) | 2-octadecanoyl-sn-glycerol 3-phosphate [periplasm] => 2-octadecanoyl-sn-glycerol 3-phosphate [cytosol] | several | - | - | -
2-Acyl-sn-glycero-3-phosphatidate (n-C18:1) transporter via facilitated diffusion (periplasm) | 2-octadec-11-enoyl-sn-glycerol 3-phosphate [periplasm] => 2-octadec-11-enoyl-sn-glycerol 3-phosphate [cytosol] | several | - | - | -
2-Acyl-sn-glycero-3-phosphoethanolamine (n-C12:0) transporter via facilitated diffusion (periplasm) | 2-Acyl-sn-glycero-3-phosphoethanolamine (n-C12:0) [periplasm] => 2-Acyl-sn-glycero-3-phosphoethanolamine (n-C12:0) [cytosol] | several | - | - | -
2-Acyl-sn-glycero-3-phosphoethanolamine (n-C14:0) transporter via facilitated diffusion (periplasm) | 2-Acyl-sn-glycero-3-phosphoethanolamine (n-C14:0) [periplasm] => 2-Acyl-sn-glycero-3-phosphoethanolamine (n-C14:0) [cytosol] | several | - | - | -
2-Acyl-sn-glycero-3-phosphoethanolamine (n-C14:1) transporter via facilitated diffusion (periplasm) | 2-Acyl-sn-glycero-3-phosphoethanolamine (n-C14:1) [periplasm] => 2-Acyl-sn-glycero-3-phosphoethanolamine (n-C14:1) [cytosol] | several | - | - | -
2-Acyl-sn-glycero-3-phosphoethanolamine (n-C16:0) transporter via facilitated diffusion (periplasm) | 2-Acyl-sn-glycero-3-phosphoethanolamine (n-C16:0) [periplasm] => 2-Acyl-sn-glycero-3-phosphoethanolamine (n-C16:0) [cytosol] | several | - | - | -
2-Acyl-sn-glycero-3-phosphoethanolamine (n-C16:1) transporter via facilitated diffusion (periplasm) | 2-Acyl-sn-glycero-3-phosphoethanolamine (n-C16:1) [periplasm] => 2-Acyl-sn-glycero-3-phosphoethanolamine (n-C16:1) [cytosol] | several | - | - | -
2-Acyl-sn-glycero-3-phosphoethanolamine (n-C18:0) transporter via facilitated diffusion (periplasm) | 2-Acyl-sn-glycero-3-phosphoethanolamine (n-C18:0) [periplasm] => 2-Acyl-sn-glycero-3-phosphoethanolamine (n-C18:0) [cytosol] | several | - | - | -
2-Acyl-sn-glycero-3-phosphoethanolamine (n-C18:1) transporter via facilitated diffusion (periplasm) | 2-Acyl-sn-glycero-3-phosphoethanolamine (n-C18:1) [periplasm] => 2-Acyl-sn-glycero-3-phosphoethanolamine (n-C18:1) [cytosol] | several | - | - | -
2-Acyl-sn-glycero-3-phosphoglycerol (n-C12:0) transporter via facilitated diffusion (periplasm) | 2-Acyl-sn-glycero-3-phosphoglycerol (n-C12:0) [periplasm] => 2-Acyl-sn-glycero-3-phosphoglycerol (n-C12:0) [cytosol] | several | - | - | -
2-Acyl-sn-glycero-3-phosphoglycerol (n-C14:0) transporter via facilitated diffusion (periplasm) | 2-Acyl-sn-glycero-3-phosphoglycerol (n-C14:0) [periplasm] => 2-Acyl-sn-glycero-3-phosphoglycerol (n-C14:0) [cytosol] | several | - | - | -
2-Acyl-sn-glycero-3-phosphoglycerol (n-C14:1) transporter via facilitated diffusion (periplasm) | 2-Acyl-sn-glycero-3-phosphoglycerol (n-C14:1) [periplasm] => 2-Acyl-sn-glycero-3-phosphoglycerol (n-C14:1) [cytosol] | several | - | - | -
2-Acyl-sn-glycero-3-phosphoglycerol (n-C16:0) transporter via facilitated diffusion (periplasm) | 2-Acyl-sn-glycero-3-phosphoglycerol (n-C16:0) [periplasm] => 2-Acyl-sn-glycero-3-phosphoglycerol (n-C16:0) [cytosol] | several | - | - | -
2-Acyl-sn-glycero-3-phosphoglycerol (n-C16:1) transporter via facilitated diffusion (periplasm) | 2-Acyl-sn-glycero-3-phosphoglycerol (n-C16:1) [periplasm] => 2-Acyl-sn-glycero-3-phosphoglycerol (n-C16:1) [cytosol] | several | - | - | -
2-Acyl-sn-glycero-3-phosphoglycerol (n-C18:0) transporter via facilitated diffusion (periplasm) | 2-Acyl-sn-glycero-3-phosphoglycerol (n-C18:0) [periplasm] => 2-Acyl-sn-glycero-3-phosphoglycerol (n-C18:0) [cytosol] | several | - | - | -
2-Acyl-sn-glycero-3-phosphoglycerol (n-C18:1) transporter via facilitated diffusion (periplasm) | 2-Acyl-sn-glycero-3-phosphoglycerol (n-C18:1) [periplasm] => 2-Acyl-sn-glycero-3-phosphoglycerol (n-C18:1) [cytosol] | several | - | - | -
3,4DHBZ1t LPAREN pp RPAREN | H+ [periplasm] + 3,4-Dihydroxybenzoate [periplasm] <=> H+ [cytosol] + 3,4-Dihydroxybenzoate [cytosol] | several | - | - | -
3OXOADPt LPAREN pp RPAREN | H+ [periplasm] + 3-Oxoadipate [periplasm] <=> H+ [cytosol] + 3-Oxoadipate [cytosol] | several | - | - | -
4 hydroxyphenylacetate transport in via proton symport periplasm | H+ [periplasm] + 4-Hydroxyphenylacetate [periplasm] => H+ [cytosol] + 4-Hydroxyphenylacetate [cytosol] | several | - | WP_058796898.1 | -
Acetoacetate transport via proton symport  (periplasm) | Acetoacetate [periplasm] + H+ [periplasm] <=> Acetoacetate [cytosol] + H+ [cytosol] | several | - | WP_058797017.1 | -
Acetate reversible transport via proton symport (periplasm) | Acetate [periplasm] + H+ [periplasm] <=> Acetate [cytosol] + H+ [cytosol] | several | - | WP_058796401.1 | -
Na+/Acetate symport (periplasm) | Acetate [periplasm] + Sodium [periplasm] <=> Acetate [cytosol] + Sodium [cytosol] | several | - | WP_058796401.1 | -
Adenine transport via proton symport (reversible) (periplasm) | Adenine [periplasm] + H+ [periplasm] <=> Adenine [cytosol] + H+ [cytosol] | several | - | WP_058795732.1 | -
Adenosine transport in via proton symport (periplasm) | Adenosine [periplasm] + H+ [periplasm] <=> Adenosine [cytosol] + H+ [cytosol] | several | - | - | -
L-alanine transport in via sodium symport (periplasm) | L-Alanine [periplasm] + Sodium [periplasm] => L-Alanine [cytosol] + Sodium [cytosol] | several | - | WP_058795220.1 or WP_058796187.1 | -
Aerobactin transport via ABC system (periplasm) | ATP [cytosol] + H2O [cytosol] + Aerobactin [periplasm] => ADP [cytosol] + Aerobactin [cytosol] + H+ [cytosol] + Phosphate [cytosol] | several | - | - | -
L-aspartate transport in via proton symport (periplasm) | L-Aspartate [periplasm] + H+ [periplasm] => L-Aspartate [cytosol] + H+ [cytosol] | several | - | WP_058795647.1 or WP_082668911.1 | -
Butyrate transport via proton symport, reversible (periplasm) | Butyrate (n-C4:0) [periplasm] + H+ [periplasm] <=> Butyrate (n-C4:0) [cytosol] + H+ [cytosol] | several | - | WP_058796401.1 or WP_058797017.1 | -
Butyrate transport via sodium symport (periplasm) | Butyrate (n-C4:0) [periplasm] + Sodium [periplasm] => Butyrate (n-C4:0) [cytosol] + Sodium [cytosol] | several | - | WP_058796401.1 | -
Benzaldehyde transport in via proton symport (periplasm) | H+ [periplasm] + Benzaldehyde [periplasm] => H+ [cytosol] + Benzaldehyde [cytosol] | several | - | - | -
Cadmium (Cd+2) transport out via proton antiport (periplasm) | Cadmium [cytosol] + H+ [periplasm] + Potassium [periplasm] => H+ [cytosol] + Potassium [cytosol] + Cadmium [periplasm] | several | - | WP_058797243.1 and WP_058797244.1 and WP_058798368.1 and WP_058798447.1 | -
Choline transport via proton symport (periplasm) | Choline [periplasm] + H+ [periplasm] => Choline [cytosol] + H+ [cytosol] | several | - | WP_058795635.1 | -
CO2 transporter via diffusion (periplasm) | CO2 [periplasm] <=> CO2 [cytosol] | several | - | none (spontaneous) | -
Cobalt transport out via proton antiporter (periplasm) | Co2+ [cytosol] + H+ [periplasm] + Potassium [periplasm] => H+ [cytosol] + Potassium [cytosol] + Co2+ [periplasm] | several | - | WP_058797243.1 and WP_058797244.1 and WP_058798368.1 and WP_058798447.1 | -
Cytosine transport in via proton symport (periplasm) | Cytosine [periplasm] + H+ [periplasm] => Cytosine [cytosol] + H+ [cytosol] | several | - | WP_058798911.1 | -
Copper transport via ABC system (periplasm) | ATP [cytosol] + H2O [cytosol] + Cu2+ [periplasm] => ADP [cytosol] + Cu2+ [cytosol] + H+ [cytosol] + Phosphate [cytosol] | several | 3.6.3.4 | - | -
L-cysteine export via facilitated transport | L-Cysteine [cytosol] => L-Cysteine [periplasm] | several | - | WP_058795178.1 or WP_058798658.1 | -
Cytidine transport in via proton symport (periplasm) | Cytidine [periplasm] + H+ [periplasm] <=> Cytidine [cytosol] + H+ [cytosol] | several | - | - | -
D-alanine transport in via proton symport (periplasm) | D-Alanine [periplasm] + H+ [periplasm] => D-Alanine [cytosol] + H+ [cytosol] | several | - | - | -
Ethanol reversible transport via diffusion (periplasm) | Ethanol [periplasm] <=> Ethanol [cytosol] | several | - | none (spontaneous) | -
Fatty-acid--CoA ligase (isobutanoate transport via vectoral Co-A coupling) | ATP [cytosol] + CoA [cytosol] + H+ [periplasm] + Isobutyrate [periplasm] => AMP [cytosol] + H+ [cytosol] + Diphosphate [cytosol] + Isobutyryl-CoA [cytosol] | several | - | - | -
Iron (III) transport via ABC system (GTP) (periplasm) | GTP [cytosol] + H2O [cytosol] + Fe3+ [periplasm] => Fe3+ [cytosol] + GDP [cytosol] + H+ [cytosol] + Phosphate [cytosol] | several | - | WP_049864749.1 | -
Enterochelin transport2 via ABC system periplasm | ATP [cytosol] + Enterochelin [cytosol] + H2O [cytosol] => ADP [cytosol] + H+ [cytosol] + Phosphate [cytosol] + Enterochelin [periplasm] | several | - | - | -
Enterochelin transport (secretion) | Enterochelin [cytosol] + H+ [periplasm] => H+ [cytosol] + Enterochelin [periplasm] | several | - | - | -
Sn-glycerol-3-phosphoethanolamine transport via ABC system (periplasm) | ATP [cytosol] + H2O [cytosol] + Sn-Glycero-3-phosphoethanolamine [periplasm] => ADP [cytosol] + Sn-Glycero-3-phosphoethanolamine [cytosol] + H+ [cytosol] + Phosphate [cytosol] | several | - | - | -
Sn-glycerol-3-phosphoglycerol transport via ABC system (periplasm) | ATP [cytosol] + H2O [cytosol] + Glycerophosphoglycerol [periplasm] => ADP [cytosol] + Glycerophosphoglycerol [cytosol] + H+ [cytosol] + Phosphate [cytosol] | several | - | - | -
D-glucose transport in via proton symport (periplasm) | D-Glucose [periplasm] + H+ [periplasm] => D-Glucose [cytosol] + H+ [cytosol] | several | - | - | -
L-glutamate transport via proton symport, reversible (periplasm) | L-Glutamate [periplasm] + H+ [periplasm] <=> L-Glutamate [cytosol] + H+ [cytosol] | several | - | WP_058795647.1 or WP_082668911.1 | -
Sn-Glycerol 3-phosphate transport via ABC system (periplasm) | ATP [cytosol] + H2O [cytosol] + Glycerol 3-phosphate [periplasm] => ADP [cytosol] + Glycerol 3-phosphate [cytosol] + H+ [cytosol] + Phosphate [cytosol] | several | 3.6.3.20 | - | -
Glycerol transport via channel (periplasm) | Glycerol [cytosol] <=> Glycerol [periplasm] | several | - | none (spontaneous) | -
Glycine transport in via sodium symport (periplasm) | Glycine [periplasm] + Sodium [periplasm] => Glycine [cytosol] + Sodium [cytosol] | several | - | WP_058795220.1 or WP_058796187.1 | -
Guanosine transport in via proton symport (periplasm) | Guanosine [periplasm] + H+ [periplasm] => Guanosine [cytosol] + H+ [cytosol] | several | - | - | -
Glutathione export via ABC system (cytoplasm to periplasm) | ATP [cytosol] + Reduced glutathione [cytosol] + H2O [cytosol] => ADP [cytosol] + H+ [cytosol] + Phosphate [cytosol] + Reduced glutathione [periplasm] | several | - | WP_058796876.1 | -
Bicarbonate transport (Na/HCO3 cotransport periplasme) | Sodium [periplasm] + Bicarbonate [periplasm] => Bicarbonate [cytosol] + Sodium [cytosol] | several | - | WP_058795145.1 | -
H2O transport via diffusion (periplasm) | H2O [periplasm] <=> H2O [cytosol] | several | - | none (spontaneous) | -
Hexanoate transport via proton symport, reversible (periplasm) | H+ [periplasm] + Hexanoate (n-C6:0) [periplasm] <=> H+ [cytosol] + Hexanoate (n-C6:0) [cytosol] | several | - | WP_058797017.1 | -
KDO(2)-lipid IV A transport via ABC system (periplasm) | ATP [cytosol] + H2O [cytosol] + KDO(2)-lipid IV(A) [cytosol] => ADP [cytosol] + H+ [cytosol] + Phosphate [cytosol] + KDO(2)-lipid IV(A) [periplasm] | several | - | WP_058795623.1 or WP_058796168.1 | -
L-alanyl-L-glutamate transport in via proton symport (periplasm) | L-alanine-L-glutamate [periplasm] + H+ [periplasm] => L-alanine-L-glutamate [cytosol] + H+ [cytosol] | several | - | WP_058797679.1 | -
Lactose transport via proton aniport (periplasm) | Lactose [cytosol] + H+ [periplasm] => H+ [cytosol] + Lactose [periplasm] | several | - | WP_058797840.1 | -
L-lysine transport out via proton antiport (cytoplasm to periplasm) | L-Lysine [cytosol] + H+ [periplasm] => H+ [cytosol] + L-Lysine [periplasm] | several | - | WP_058796179.1 | -
Methanol reversible transport via diffusion (periplasm) | Methanol [periplasm] <=> Methanol [cytosol] | several | - | none (spontaneous) | -
Nickel transport out via antiport (periplasm) | Nickel [cytosol] + H+ [periplasm] + Potassium [periplasm] => H+ [cytosol] + Potassium [cytosol] + Nickel [periplasm] | several | - | WP_058797243.1 and WP_058797244.1 and WP_058798368.1 and WP_058798447.1 | -
Oxalate:Formate antiporter (periplasm) | Formate [cytosol] + Oxalate [periplasm] <=> Oxalate [cytosol] + Formate [periplasm] | several | - | - | -
Phosphatidate transport via ABC system (n-C12:0, periplasm) | ATP [cytosol] + H2O [cytosol] + 1,2-didodecanoyl-sn-glycerol 3-phosphate [cytosol] => ADP [cytosol] + H+ [cytosol] + Phosphate [cytosol] + 1,2-didodecanoyl-sn-glycerol 3-phosphate [periplasm] | several | - | WP_058795623.1 or WP_058796168.1 | -
Phosphatidate transport via ABC system (n-C14:0, periplasm) | ATP [cytosol] + H2O [cytosol] + 1,2-ditetradecanoyl-sn-glycerol 3-phosphate [cytosol] => ADP [cytosol] + H+ [cytosol] + Phosphate [cytosol] + 1,2-ditetradecanoyl-sn-glycerol 3-phosphate [periplasm] | several | - | WP_058795623.1 or WP_058796168.1 | -
Phosphatidate transport via ABC system (n-C14:1, periplasm) | ATP [cytosol] + H2O [cytosol] + 1,2-ditetradec-7-enoyl-sn-glycerol 3-phosphate [cytosol] => ADP [cytosol] + H+ [cytosol] + Phosphate [cytosol] + 1,2-ditetradec-7-enoyl-sn-glycerol 3-phosphate [periplasm] | several | - | WP_058795623.1 or WP_058796168.1 | -
Phosphatidate transport via ABC system (n-C16:0, periplasm) | ATP [cytosol] + H2O [cytosol] + 1,2-dihexadecanoyl-sn-glycerol 3-phosphate [cytosol] => ADP [cytosol] + H+ [cytosol] + Phosphate [cytosol] + 1,2-dihexadecanoyl-sn-glycerol 3-phosphate [periplasm] | several | - | WP_058795623.1 or WP_058796168.1 | -
Phosphatidate transport via ABC system (n-C16:1, periplasm) | ATP [cytosol] + H2O [cytosol] + 1,2-dihexadec-9-enoyl-sn-glycerol 3-phosphate [cytosol] => ADP [cytosol] + H+ [cytosol] + Phosphate [cytosol] + 1,2-dihexadec-9-enoyl-sn-glycerol 3-phosphate [periplasm] | several | - | WP_058795623.1 or WP_058796168.1 | -
Phosphatidate transport via ABC system (n-C18:0, periplasm) | ATP [cytosol] + H2O [cytosol] + 1,2-dioctadecanoyl-sn-glycerol 3-phosphate [cytosol] => ADP [cytosol] + H+ [cytosol] + Phosphate [cytosol] + 1,2-dioctadecanoyl-sn-glycerol 3-phosphate [periplasm] | several | - | WP_058795623.1 or WP_058796168.1 | -
Phosphatidate transport via ABC system (n-C18:1, periplasm) | ATP [cytosol] + H2O [cytosol] + 1,2-dioctadec-11-enoyl-sn-glycerol 3-phosphate [cytosol] => ADP [cytosol] + H+ [cytosol] + Phosphate [cytosol] + 1,2-dioctadec-11-enoyl-sn-glycerol 3-phosphate [periplasm] | several | - | WP_058795623.1 or WP_058796168.1 | -
Phosphatidylethanolamine transport via ABC system (n-C12:0, periplasm) | ATP [cytosol] + H2O [cytosol] + Phosphatidylethanolamine (didodecanoyl, n-C12:0) [cytosol] => ADP [cytosol] + H+ [cytosol] + Phosphate [cytosol] + Phosphatidylethanolamine (didodecanoyl, n-C12:0) [periplasm] | several | - | WP_058795623.1 or WP_058796168.1 or WP_082669103.1 | -
Phosphatidylethanolamine transport via ABC system (n-C14:0, periplasm) | ATP [cytosol] + H2O [cytosol] + Phosphatidylethanolamine (ditetradecanoyl, n-C14:0) [cytosol] => ADP [cytosol] + H+ [cytosol] + Phosphate [cytosol] + Phosphatidylethanolamine (ditetradecanoyl, n-C14:0) [periplasm] | several | - | WP_058795623.1 or WP_058796168.1 | -
Phosphatidylethanolamine transport via ABC system (n-C14:1, periplasm) | ATP [cytosol] + H2O [cytosol] + Phosphatidylethanolamine (ditetradec-7-enoyl, n-C14:1) [cytosol] => ADP [cytosol] + H+ [cytosol] + Phosphate [cytosol] + Phosphatidylethanolamine (ditetradec-7-enoyl, n-C14:1) [periplasm] | several | - | WP_058795623.1 or WP_058796168.1 | -
Phosphatidylethanolamine transport via ABC system (n-C16:0, periplasm) | ATP [cytosol] + H2O [cytosol] + Phosphatidylethanolamine (dihexadecanoyl, n-C16:0) [cytosol] => ADP [cytosol] + H+ [cytosol] + Phosphate [cytosol] + Phosphatidylethanolamine (dihexadecanoyl, n-C16:0) [periplasm] | several | - | WP_058795623.1 or WP_058796168.1 or WP_082669103.1 | -
Phosphatidylethanolamine transport via ABC system (n-C16:1, periplasm) | ATP [cytosol] + H2O [cytosol] + Phosphatidylethanolamine (dihexadec-9enoyl, n-C16:1) [cytosol] => ADP [cytosol] + H+ [cytosol] + Phosphate [cytosol] + Phosphatidylethanolamine (dihexadec-9enoyl, n-C16:1) [periplasm] | several | - | WP_058795623.1 or WP_058796168.1 or WP_082669103.1 | -
Phosphatidylethanolamine transport via ABC system (n-C18:0, periplasm) | ATP [cytosol] + H2O [cytosol] + Phosphatidylethanolamine (dioctadecanoyl, n-C18:0) [cytosol] => ADP [cytosol] + H+ [cytosol] + Phosphate [cytosol] + Phosphatidylethanolamine (dioctadecanoyl, n-C18:0) [periplasm] | several | - | WP_058795623.1 or WP_058796168.1 or WP_082669103.1 | -
Phosphatidylethanolamine transport via ABC system (n-C18:1, periplasm) | ATP [cytosol] + H2O [cytosol] + Phosphatidylethanolamine (dioctadec-11-enoyl, n-C18:1) [cytosol] => ADP [cytosol] + H+ [cytosol] + Phosphate [cytosol] + Phosphatidylethanolamine (dioctadec-11-enoyl, n-C18:1) [periplasm] | several | - | WP_058795623.1 or WP_058796168.1 or WP_082669103.1 | -
Phosphatidylglycerol transport via ABC system (n-C12:0, periplasm) | ATP [cytosol] + H2O [cytosol] + Phosphatidylglycerol (didodecanoyl, n-C12:0) [cytosol] => ADP [cytosol] + H+ [cytosol] + Phosphate [cytosol] + Phosphatidylglycerol (didodecanoyl, n-C12:0) [periplasm] | several | - | WP_058795623.1 or WP_058796168.1 | -
Phosphatidylglycerol transport via ABC system (n-C14:0, periplasm) | ATP [cytosol] + H2O [cytosol] + Phosphatidylglycerol (ditetradecanoyl, n-C14:0) [cytosol] => ADP [cytosol] + H+ [cytosol] + Phosphate [cytosol] + Phosphatidylglycerol (ditetradecanoyl, n-C14:0) [periplasm] | several | - | WP_058795623.1 or WP_058796168.1 | -
Phosphatidylglycerol transport via ABC system (n-C14:1, periplasm) | ATP [cytosol] + H2O [cytosol] + Phosphatidylglycerol (ditetradec-7-enoyl, n-C14:1) [cytosol] => ADP [cytosol] + H+ [cytosol] + Phosphate [cytosol] + Phosphatidylglycerol (ditetradec-7-enoyl, n-C14:1) [periplasm] | several | - | WP_058795623.1 or WP_058796168.1 | -
Phosphatidylglycerol transport via ABC system (n-C16:0, periplasm) | ATP [cytosol] + H2O [cytosol] + Phosphatidylglycerol (dihexadecanoyl, n-C16:0) [cytosol] => ADP [cytosol] + H+ [cytosol] + Phosphate [cytosol] + Phosphatidylglycerol (dihexadecanoyl, n-C16:0) [periplasm] | several | - | WP_058795623.1 or WP_058796168.1 | -
Phosphatidylglycerol transport via ABC system (n-C16:1, periplasm) | ATP [cytosol] + H2O [cytosol] + Phosphatidylglycerol (dihexadec-9-enoyl, n-C16:1) [cytosol] => ADP [cytosol] + H+ [cytosol] + Phosphate [cytosol] + Phosphatidylglycerol (dihexadec-9-enoyl, n-C16:1) [periplasm] | several | - | WP_058795623.1 or WP_058796168.1 | -
Phosphatidylglycerol transport via ABC system (n-C18:0, periplasm) | ATP [cytosol] + H2O [cytosol] + Phosphatidylglycerol (dioctadecanoyl, n-C18:0) [cytosol] => ADP [cytosol] + H+ [cytosol] + Phosphate [cytosol] + Phosphatidylglycerol (dioctadecanoyl, n-C18:0) [periplasm] | several | - | WP_058795623.1 or WP_058796168.1 | -
Phosphatidylglycerol transport via ABC system (n-C18:1, periplasm) | ATP [cytosol] + H2O [cytosol] + Phosphatidylglycerol (dioctadec-11-enoyl, n-C18:1) [cytosol] => ADP [cytosol] + H+ [cytosol] + Phosphate [cytosol] + Phosphatidylglycerol (dioctadec-11-enoyl, n-C18:1) [periplasm] | several | - | WP_058795623.1 or WP_058796168.1 | -
Phosphatidylglycerophosphate transport via ABC system (n-C12:0, periplasm) | ATP [cytosol] + H2O [cytosol] + Phosphatidylglycerophosphate (didodecanoyl, n-C12:0) [cytosol] => ADP [cytosol] + H+ [cytosol] + Phosphate [cytosol] + Phosphatidylglycerophosphate (didodecanoyl, n-C12:0) [periplasm] | several | - | WP_058795623.1 or WP_058796168.1 or WP_082669103.1 | -
Phosphatidylglycerophosphate transport via ABC system (n-C14:0, periplasm) | ATP [cytosol] + H2O [cytosol] + Phosphatidylglycerophosphate (ditetradecanoyl, n-C14:0) [cytosol] => ADP [cytosol] + H+ [cytosol] + Phosphate [cytosol] + Phosphatidylglycerophosphate (ditetradecanoyl, n-C14:0) [periplasm] | several | - | WP_058795623.1 or WP_058796168.1 | -
Phosphatidylglycerophosphate transport via ABC system (n-C14:1, periplasm) | ATP [cytosol] + H2O [cytosol] + Phosphatidylglycerophosphate (ditetradec-7-enoyl, n-C14:1) [cytosol] => ADP [cytosol] + H+ [cytosol] + Phosphate [cytosol] + Phosphatidylglycerophosphate (ditetradec-7-enoyl, n-C14:1) [periplasm] | several | - | WP_058795623.1 or WP_058796168.1 | -
Phosphatidylglycerophosphate transport via ABC system (n-C16:0, periplasm) | ATP [cytosol] + H2O [cytosol] + Phosphatidylglycerophosphate (dihexadecanoyl, n-C16:0) [cytosol] => ADP [cytosol] + H+ [cytosol] + Phosphate [cytosol] + Phosphatidylglycerophosphate (dihexadecanoyl, n-C16:0) [periplasm] | several | - | WP_058795623.1 or WP_058796168.1 or WP_082669103.1 | -
Phosphatidylglycerophosphate transport via ABC system (n-C16:1, periplasm) | ATP [cytosol] + H2O [cytosol] + Phosphatidylglycerophosphate (dihexadec-9-enoyl, n-C16:1) [cytosol] => ADP [cytosol] + H+ [cytosol] + Phosphate [cytosol] + Phosphatidylglycerophosphate (dihexadec-9-enoyl, n-C16:1) [periplasm] | several | - | WP_058795623.1 or WP_058796168.1 or WP_082669103.1 | -
Phosphatidylglycerophosphate transport via ABC system (n-C18:0, periplasm) | ATP [cytosol] + H2O [cytosol] + Phosphatidylglycerophosphate (dioctadecanoyl, n-C18:0) [cytosol] => ADP [cytosol] + H+ [cytosol] + Phosphate [cytosol] + Phosphatidylglycerophosphate (dioctadecanoyl, n-C18:0) [periplasm] | several | - | WP_058795623.1 or WP_058796168.1 or WP_082669103.1 | -
Phosphatidylglycerophosphate transport via ABC system (n-C18:1, periplasm) | ATP [cytosol] + H2O [cytosol] + Phosphatidylglycerophosphate (dioctadec-11-enoyl, n-C18:1) [cytosol] => ADP [cytosol] + H+ [cytosol] + Phosphate [cytosol] + Phosphatidylglycerophosphate (dioctadec-11-enoyl, n-C18:1) [periplasm] | several | - | WP_058795623.1 or WP_058796168.1 or WP_082669103.1 | -
H+/Propionate symporter (periplasm) | H+ [periplasm] + Propionate (n-C3:0) [periplasm] => H+ [cytosol] + Propionate (n-C3:0) [cytosol] | several | - | WP_058796401.1 | -
Na+/Propionate symporter (periplasm) | Sodium [periplasm] + Propionate (n-C3:0) [periplasm] => Sodium [cytosol] + Propionate (n-C3:0) [cytosol] | several | - | WP_058796401.1 | -
L-Prolinylglycine (Pro-Gly) transport via ABC system (periplasm) | ATP [cytosol] + H2O [cytosol] + L-Prolinylglycine [periplasm] => ADP [cytosol] + H+ [cytosol] + Phosphate [cytosol] + L-Prolinylglycine [cytosol] | several | - | - | -
Putrescine transport via ABC system (periplasm) | ATP [cytosol] + H2O [cytosol] + Putrescine [periplasm] => ADP [cytosol] + H+ [cytosol] + Phosphate [cytosol] + Putrescine [cytosol] | several | 3.6.3.31 | WP_058796328.1 | -
Pyruvate reversible transport via proton symport (periplasm) | H+ [periplasm] + Pyruvate [periplasm] <=> H+ [cytosol] + Pyruvate [cytosol] | several | - | WP_058796401.1 | -
Pyruvate transport via sodium symport | Sodium [periplasm] + Pyruvate [periplasm] => Sodium [cytosol] + Pyruvate [cytosol] | several | - | WP_058796401.1 | -
L-serine reversible transport via proton symport (periplasm) | H+ [periplasm] + L-Serine [periplasm] <=> H+ [cytosol] + L-Serine [cytosol] | several | - | WP_058795055.1 | -
L-serine via sodium symport (periplasm) | Sodium [periplasm] + L-Serine [periplasm] => Sodium [cytosol] + L-Serine [cytosol] | several | - | WP_058795031.1 | -
Taurine transport via ABC system (periplasm) | ATP [cytosol] + H2O [cytosol] + Taurine [periplasm] => ADP [cytosol] + H+ [cytosol] + Phosphate [cytosol] + Taurine [cytosol] | several | 3.6.3.36 | - | -
Thymidine transport in via proton symport (periplasm) | H+ [periplasm] + Thymidine [periplasm] <=> H+ [cytosol] + Thymidine [cytosol] | several | - | - | -
L-tyrosine reversible transport via proton symport (periplasm) | H+ [periplasm] + L-Tyrosine [periplasm] <=> H+ [cytosol] + L-Tyrosine [cytosol] | several | - | WP_058797361.1 or WP_082669085.1 | -
Uridine transport in via proton symport (periplasm) | H+ [periplasm] + Uridine [periplasm] <=> H+ [cytosol] + Uridine [cytosol] | several | - | - | -
Zinc transport out via antiport (periplasm) | Zinc [cytosol] + H+ [periplasm] + Potassium [periplasm] => H+ [cytosol] + Potassium [cytosol] + Zinc [periplasm] | several | - | WP_058797243.1 and WP_058797244.1 and WP_058798368.1 and WP_058798447.1 | -
L-arabinose transport via proton symport (periplasm) | L-Arabinose [periplasm] + H+ [periplasm] <=> L-Arabinose [cytosol] + H+ [cytosol] | several | - | - | -
L-arabinose transport via proton antiport (periplasm) | L-Arabinose [cytosol] + H+ [periplasm] => H+ [cytosol] + L-Arabinose [periplasm] | several | - | WP_058797840.1 | -
D-arabinose transport via proton symport (periplasm) | H+ [periplasm] + D Arabinose [periplasm] => H+ [cytosol] + D Arabinose [cytosol] | several | - | WP_046004999.1 | -
D-arabinose transport via proton antiport (periplasm) | H+ [periplasm] + D Arabinose [cytosol] => H+ [cytosol] + D Arabinose [periplasm] | several | - | WP_058795172.1 or WP_058797840.1 | -
Iron (II) transport via ABC system (GTP) (periplasm) | GTP [cytosol] + H2O [cytosol] + Fe2+ [periplasm] => Fe2+ [cytosol] + GDP [cytosol] + H+ [cytosol] + Phosphate [cytosol] | several | - | WP_049864749.1 | -
Iron(II) transport out via antiport (periplasm) | Fe2+ [cytosol] + H+ [periplasm] + Potassium [periplasm] => H+ [cytosol] + Potassium [cytosol] + Fe2+ [periplasm] | several | - | WP_058797243.1 and WP_058797244.1 and WP_058798368.1 and WP_058798447.1 | -
Indole transport via proton symport, irreversible (periplasm) | H+ [cytosol] + Indole [cytosol] => H+ [periplasm] + Indole [periplasm] | several | - | WP_058795523.1 or (WP_058795523.1 and WP_058795524.1) or (WP_058795524.1 and WP_058795704.1) or (WP_058795523.1 and WP_058795524.1 and WP_058797263.1) | -
Indole transport via proton symport, reversible (periplasm) | H+ [periplasm] + Indole [periplasm] <=> H+ [cytosol] + Indole [cytosol] | several | - | - | -
Melibiose transport in via symport (periplasm) | H+ [periplasm] + Melibiose [periplasm] => H+ [cytosol] + Melibiose [cytosol] | several | - | - | -
Melibiose transport in via antiport (periplasm) | Melibiose [cytosol] + H+ [periplasm] => H+ [cytosol] + Melibiose [periplasm] | several | - | WP_058797840.1 | -
L-threonine efflux transport via proton antiport (periplasm) | L-Threonine [cytosol] + H+ [periplasm] => H+ [cytosol] + L-Threonine [periplasm] | several | - | WP_058797158.1 or WP_058798267.1 | -
L-threonine  via sodium symport (periplasm) | Sodium [periplasm] + L-Threonine [periplasm] => Sodium [cytosol] + L-Threonine [cytosol] | several | - | WP_058795031.1 | -